Cell cycle organisation > organelle division > plastid division > peptidoglycan system > GlcNAc:UDP-N-acetylmuramic acid pentapeptide-PP-undecaprenol formation > enzyme MraY
Salvia bowleyana, MapMan bin assignment (PLAZA 5.0)

Identifier: 13.6.1.8.3.1
Parent bin: Cell cycle organisation > organelle division > plastid division > peptidoglycan system > GlcNAc:UDP-N-acetylmuramic acid pentapeptide-PP-undecaprenol formation

Genes assigned to this bin (1):
- SalBow8G2368
